Siroheme biosynthesis in Actinokineospora bangkokensis

Class: Porphyrin-containing compound metabolism. Proteins placed by automatic annotation (unreviewed entries).

Sub-pathway: sirohydrochlorin from precorrin-2
Step 1 of 1: precorrin-2 dehydrogenase (EC 1.3.1.76). Genes: BJP25_25280 (A0A1Q9LI52)
  precorrin-2 + NAD(+) = sirohydrochlorin + NADH + 2 H(+) [RHEA:15613]
